Organism: Oryza glaberrima

Inferred computationally, by protein orthology, from the curated rice pathway; names of forms and residue numbers follow that pathway's proteins.

Steps:

Step 1. Aspartate aminotransferase
Reaction: L-Glu + OA -> L-Asp + 2OG
Location: cytosol
Enzyme or catalyst: aspartate transaminase, L-aspartate:2-oxoglutarate transaminase activity (EC 2.6.1.1)
Where:
  L-Glu = L-glutamate(1-)
  OA = oxaloacetate(2-)
  L-Asp = L-aspartate(1-)
  2OG = 2-oxoglutarate(2-)
  aspartate transaminase = any of LOC127762344, LOC127763884, ORGLA01G0257600, ORGLA06G0149200, ORGLA01G0326500
Follows, from another pathway: Asparaginase
Leads on, in another pathway, to: Formation of L-Asn catalyzed by asparagine synthase

Genes (5): LOC127762344, LOC127763884, ORGLA01G0257600, ORGLA01G0326500, ORGLA06G0149200

Pathway: Aspartate biosynthesis I
Plant Reactome R-OGL-1119281; GO: L-aspartate biosynthetic process (GO:0006532)

Part of: Amino acid biosynthesis